Protein homeostasis > ubiquitin-proteasome system > 26S proteasome > 19S regulatory particle > ATPase components > regulatory component RPT2
Panicum hallii, MapMan bin assignment (PLAZA 5.0)

Identifier: 19.2.5.2.1.2
Parent bin: Protein homeostasis > ubiquitin-proteasome system > 26S proteasome > 19S regulatory particle > ATPase components

Genes assigned to this bin (2):
- Pahal.9G498400
- Pahal.2G498400
